Organism: Triticum turgidum
Source: MapMan bin assignment (PLAZA 5.0)

1-deoxy-d-xylulose import (3):
TRITD2Av1G042180 TRITD2Bv1G056560 TRITD2Bv1G179420

1-deoxy-D-xylulose synthase (5):
TRITD1Av1G162670, TRITD1Bv1G148780, TRITD1Bv1G207880, TRITD2Av1G294880, TRITD2Bv1G264320

1-deoxy-D-xylulose reductase (3):
TRITD7Av1G013490, TRITD3Bv1G000100, TRITD4Av1G249310

4-diphosphocytidyl-2-C-methyl-D-erythritol synthase (2):
TRITD3Av1G234340, TRITD3Bv1G223420

4-diphosphocytidyl-2-C-methyl-D-erythritol kinase (2):
TRITD3Av1G205080, TRITD3Bv1G185820

4-hydroxy-3-methylbut-2-enyl diphosphate synthase (2):
TRITD6Av1G135150, TRITD6Bv1G128050

4-hydroxy-3-methylbut-2-enyl diphosphate reductase (2):
TRITD4Av1G185210, TRITD4Bv1G020500

MapMan bin: Secondary metabolism > terpenoids > methylerythritol phosphate (MEP) pathway
Identifier: 9.1.2
Parent bin: Secondary metabolism > terpenoids
Child terms with annotated genes: Secondary metabolism > terpenoids > methylerythritol phosphate (MEP) pathway > 1-deoxy-d-xylulose 5-phosphate import (3); Secondary metabolism > terpenoids > methylerythritol phosphate (MEP) pathway > 1-deoxy-D-xylulose 5-phosphate synthase (DXS) (5); Secondary metabolism > terpenoids > methylerythritol phosphate (MEP) pathway > 1-deoxy-D-xylulose 5-phosphate reductase (DXR) (3); Secondary metabolism > terpenoids > methylerythritol phosphate (MEP) pathway > 4-diphosphocytidyl-2-C-methyl-D-erythritol synthase (2); Secondary metabolism > terpenoids > methylerythritol phosphate (MEP) pathway > 4-diphosphocytidyl-2-C-methyl-D-erythritol kinase (2); Secondary metabolism > terpenoids > methylerythritol phosphate (MEP) pathway > 4-hydroxy-3-methylbut-2-enyl diphosphate synthase (2); Secondary metabolism > terpenoids > methylerythritol phosphate (MEP) pathway > 4-hydroxy-3-methylbut-2-enyl diphosphate reductase (2)
